Organism: Lolium perenne
Source: MapMan bin assignment (PLAZA 5.0)

Aminotransferase (4):
V3.Lp_chr1_0G10734 V3.Lp_chr4_0G24068 V3.Lp_chr4_0G28228 V3.Lp_chr5_0G414

Alpha-keto dehydrogenase complex (4):
V3.Lp_chr3_0G11566, V3.Lp_chr1_0G4382, V3.Lp_chr3_0G11152, V3.Lp_chr5_0G6806

Isovaleryl-CoA-dehydrogenase (1):
V3.Lp_chr1_0G1998

3-hydroxyisobutyryl-CoA hydrolase (3):
V3.Lp_chr1_0G11464, V3.Lp_chr5_0G7922, V3.Lp_chr1_0G10874

Leucine (5):
V3.Lp_chr3_0G10360 V3.Lp_chr5_0G1848 V3.Lp_chr6_0G12754 V3.Lp_chr6_0G12756 V3.Lp_chr7_0.1G5700

Valine (2):
V3.Lp_chr2_0G10758, V3.Lp_chr7_0.1G11210

Isoleucine (1):
V3.Lp_chr7_0.1G11210

Acyl-CoA dehydrogenase oxidation (2):
V3.Lp_chr1_0G9624, V3.Lp_chr4_0G1868

MapMan bin: Amino acid metabolism > degradation > branched-chain amino acid
Identifier: 4.2.7
Parent bin: Amino acid metabolism > degradation
Child terms with annotated genes: Amino acid metabolism > degradation > branched-chain amino acid > branched-chain aminotransferase (BCAT) (4); Amino acid metabolism > degradation > branched-chain amino acid > branched-chain alpha-keto acid dehydrogenase complex (4); Amino acid metabolism > degradation > branched-chain amino acid > isovaleryl-CoA-dehydrogenase (IVDH) (1); Amino acid metabolism > degradation > branched-chain amino acid > 3-hydroxyisobutyryl-CoA hydrolase (CHY) (3); Amino acid metabolism > degradation > branched-chain amino acid > leucine (5); Amino acid metabolism > degradation > branched-chain amino acid > valine (2); Amino acid metabolism > degradation > branched-chain amino acid > isoleucine (1); Amino acid metabolism > degradation > branched-chain amino acid > acyl-CoA dehydrogenase oxidation (2)
